L-proline degradation into L-glutamate in Epilithonimonas lactis

Class: Amino-acid degradation. Proteins placed by automatic annotation (unreviewed entries).

Sub-pathway: L-glutamate from L-proline
Step 2 of 2: L-glutamate gamma-semialdehyde dehydrogenase (EC 1.2.1.88). Genes: IO89_16245 (A0A085B9C0)
  L-glutamate 5-semialdehyde + NAD(+) + H2O = L-glutamate + NADH + 2 H(+) [RHEA:30235]
